Glycogen metabolism in Camelus ferus

Class: Glycan biosynthesis. Proteins placed by automatic annotation (unreviewed entries).

Other members. Genes: PHKA2 (A0A8B6YK86), PHKA1 (A0A8B6YNS2), PHKB (A0A8B8TIS8)
